Ubiquinone biosynthesis in Comamonas flocculans

Class: Cofactor biosynthesis. Proteins placed by automatic annotation (unreviewed entries).

Member: 4-hydroxybenzoate polyprenyltransferase (EC 2.5.1.39). Genes: ubiA (FOZ74_08840, A0A5B8RWS3)
  all-trans-octaprenyl diphosphate + 4-hydroxybenzoate = 4-hydroxy-3-(all-trans-octaprenyl)benzoate + diphosphate [RHEA:27782]
Member: 2-methoxy-6-polyprenyl-1,4-benzoquinol methylase (EC 2.1.1.201); demethylmenaquinone methyltransferase (EC 2.1.1.163). Genes: ubiE (FOZ74_14080, A0A5B8RWX6)
  a 2-methoxy-6-(all-trans-polyprenyl)benzene-1,4-diol + S-adenosyl-L-methionine = a 5-methoxy-2-methyl-3-(all-trans-polyprenyl)benzene-1,4-diol + S-adenosyl-L-homocysteine + H(+) [RHEA:28286]
  a 2-demethylmenaquinol + S-adenosyl-L-methionine = a menaquinol + S-adenosyl-L-homocysteine + H(+) [RHEA:42640]
Member: 3-demethylubiquinol 3-O-methyltransferase (EC 2.1.1.64); 2-polyprenyl-6-hydroxyphenol methylase (EC 2.1.1.222). Genes: ubiG (FOZ74_01775, A0A5B8RQP9), ubiG (FOZ74_00745, A0A5B8RSK5)
  a 3-demethylubiquinol + S-adenosyl-L-methionine = a ubiquinol + S-adenosyl-L-homocysteine + H(+) [RHEA:44380]
  a 3-(all-trans-polyprenyl)benzene-1,2-diol + S-adenosyl-L-methionine = a 2-methoxy-6-(all-trans-polyprenyl)phenol + S-adenosyl-L-homocysteine + H(+) [RHEA:31411]
Other members. Genes: ubiM (FOZ74_07305, A0A5B8RVU1), ubiB (FOZ74_14095, A0A5B8RZ17)
